Gut microbiome atlas model msp_0049: Pyruvate metabolism
Organism: unclassified Lachnoclostridium (metagenomic species pangenome msp_0049)
12 reactions.
The model file names no subsystems; reactions are grouped by the subsystem or pathway that their identifiers have in BiGG, VMH, KEGG or MetaCyc, so a group may be only a fragment of its pathway.

reaction | equation | compartment | EC | gene rule | PMID
rxn00151: ATP:pyruvate,orthophosphate phosphotransferase | PPi + AMP + Phosphoenolpyruvate => ATP + Phosphate + Pyruvate + H+ | cytosol | 2.7.9.1 | - | -
rxn00152: Pyruvate:oxygen 2-oxidoreductase (phosphorylating) | O2 + Phosphate + Pyruvate + 2 H+ => CO2 + H2O2 + Acetylphosphate | cytosol | 1.2.3.3 | - | -
rxn00227: Acetyl phosphate phosphohydrolase | H2O + Acetylphosphate => Phosphate + Acetate + 2 H+ | cytosol | 3.6.1.7 | - | -
rxn00677: Acetyl-CoA:propanoate CoA-transferase | Acetyl-CoA + Propionate <=> Acetate + Propionyl-CoA | cytosol | 2.8.3.1 | - | -
rxn00157: Acetyl-CoA:formate C-acetyltransferase | CoA + Pyruvate => Acetyl-CoA + Formate | cytosol | 2.3.1.54 | - | -
rxn00159: (S)-Malate:NADP+ oxidoreductase(oxaloacetate-decarboxylating) | NAD + L-Malate <=> NADH + CO2 + Pyruvate | cytosol | 1.1.1.38, 1.1.1.39, 1.1.1.40, 4.1.1.3 | - | -
rxn00161: (S)-Malate:NADP+ oxidoreductase(oxaloacetate-decarboxylating) | NADP + L-Malate <=> NADPH + CO2 + Pyruvate | cytosol | 1.1.1.38, 1.1.1.39, 1.1.1.40, 4.1.1.3 | - | -
rxn00500: (R)-Lactate:NAD+ oxidoreductase | NADH + Pyruvate + H+ => NAD + D-Lactate | cytosol | 1.1.1.28 | - | -
rxn00162: Oxaloacetate carboxy-lyase | Oxaloacetate + H+ => CO2 + Pyruvate | cytosol | 4.1.1.3 | - | -
rxn01274: S-(2-Hydroxyacyl)glutathione hydrolase | H2O + (R)-S-Lactoylglutathione => GSH + H+ + D-Lactate | cytosol | 3.1.2.6 | - | -
rxn01667: NTP:pyruvate O2-phosphotransferase | Phosphoenolpyruvate + NDP => Pyruvate + NTP | cytosol | 2.7.1.40 | - | -
rxn01834: (R)-S-Lactoylglutathione methylglyoxal-lyase (isomerizing) | (R)-S-Lactoylglutathione => GSH + 2-Oxopropanal | cytosol | 4.4.1.5 | - | -